A KEGG organism pathway
Organism: Burkholderia thailandensis E254 (Prokaryotes > Bacteria > Betaproteobacteria > Burkholderia)
Derived from the reference map by orthology, which does not show that the pathway is active here.

## Reaction sequence 1
1. Acetyl-CoA <=> Acetyl phosphate. Acetyl-CoA + Orthophosphate <=> CoA + Acetyl phosphate (R00230, EC 2.3.1.8). Catalysed by phosphate acetyltransferase: BTN_5200.
2. Acetyl phosphate <=> Acetate. ATP + Acetate <=> ADP + Acetyl phosphate (R00315, EC 2.7.2.1). Catalysed by acetate kinase: ackA (BTN_5199).

## Reaction sequence 2 (genes listed for only part of it)
1. Acetyl-CoA => Pyruvate. Reaction R01196 or R10866. No gene is listed for this step.
2. Pyruvate => Phosphoenolpyruvate. ATP + Pyruvate + H2O <=> AMP + Phosphoenolpyruvate + Orthophosphate (R00199, EC 2.7.9.2). Catalysed by pyruvate, water dikinase: ppsA (BTN_3037).
3. Phosphoenolpyruvate => Oxaloacetate. Orthophosphate + Oxaloacetate <=> H2O + Phosphoenolpyruvate + CO2 (R00345, EC 4.1.1.31). Catalysed by phosphoenolpyruvate carboxylase: BTN_1881.
4. Oxaloacetate => (S)-Malate. (S)-Malate + NAD+ <=> Oxaloacetate + NADH + H+ (R00342, EC 1.1.1.37). Catalysed by malate dehydrogenase: mdh (BTN_4028), mdh (BTN_5437).
5. (S)-Malate <=> Fumarate. (S)-Malate <=> Fumarate + H2O (R01082, EC 4.2.1.2). Catalysed by fumarate hydratase, class I: BTN_4423; fumarate hydratase, class II: fumC (BTN_31).
6. Fumarate <=> Succinate. Quinone + Succinate <=> Hydroquinone + Fumarate (R02164, EC 1.3.5.1). Catalysed by succinate dehydrogenase flavoprotein subunit: sdhA (BTN_5441); succinate dehydrogenase iron-sulfur subunit: BTN_5147, BTN_5442; succinate dehydrogenase cytochrome b subunit: sdhC (BTN_5439); succinate dehydrogenase membrane anchor subunit: sdhD (BTN_5440).
7. Succinate => Succinyl-CoA. ATP + Succinate + CoA <=> ADP + Orthophosphate + Succinyl-CoA (R00405, EC 6.2.1.5). Catalysed by succinyl-CoA synthetase alpha subunit: sucD (BTN_1655); succinyl-CoA synthetase beta subunit: sucC (BTN_1654).
8. Succinyl-CoA => 2-Oxoglutarate. Reaction R01197. No gene is listed for this step.
9. 2-Oxoglutarate => Isocitrate. Isocitrate + NADP+ <=> 2-Oxoglutarate + CO2 + NADPH + H+ (R00267, EC 1.1.1.42). Catalysed by isocitrate dehydrogenase: icd (BTN_1767).
10. Isocitrate => cis-Aconitate. Isocitrate <=> cis-Aconitate + H2O (R01900, EC 4.2.1.3). Catalysed by aconitate hydratase A / 2-methylisocitrate dehydratase: acnA (BTN_5433).
11. cis-Aconitate => Citrate. Citrate <=> cis-Aconitate + H2O (R01325, EC 4.2.1.3). Catalysed by aconitate hydratase A / 2-methylisocitrate dehydratase: acnA.
12. Citrate => (3S)-Citryl-CoA. Reaction R01322. No gene is listed for this step.
13. (3S)-Citryl-CoA => Oxaloacetate + Acetyl-CoA. Reaction R00354. No gene is listed for this step.

## Further reactions
Acetyl-CoA => Malonyl-CoA. ATP + Acetyl-CoA + HCO3- <=> ADP + Orthophosphate + Malonyl-CoA (R00742, EC 6.4.1.2). Catalysed by acetyl-CoA carboxylase, biotin carboxylase subunit: accC (BTN_530); acetyl-CoA carboxylase carboxyl transferase subunit alpha: accA (BTN_3140), accA (BTN_4091); acetyl-CoA carboxylase carboxyl transferase subunit beta: accD (BTN_5461); acetyl-CoA carboxylase biotin carboxyl carrier protein: accB (BTN_529).
Acetoacetyl-CoA => Acetyl-CoA. 2 Acetyl-CoA <=> CoA + Acetoacetyl-CoA (R00238, EC 2.3.1.9). Catalysed by acetyl-CoA C-acetyltransferase: BTN_1085, BTN_1357, BTN_2830, BTN_2835.
10-Formyltetrahydrofolate => 5,10-Methenyltetrahydrofolate. 5,10-Methenyltetrahydrofolate + H2O <=> 10-Formyltetrahydrofolate + H+ (R01655, EC 3.5.4.9). Catalysed by methylenetetrahydrofolate dehydrogenase (NADP+) / methenyltetrahydrofolate cyclohydrolase: BTN_3203.
5,10-Methenyltetrahydrofolate => 5,10-Methylenetetrahydrofolate. 5,10-Methylenetetrahydrofolate + NADP+ <=> 5,10-Methenyltetrahydrofolate + NADPH (R01220, EC 1.5.1.5). Catalysed by methylenetetrahydrofolate dehydrogenase (NADP+) / methenyltetrahydrofolate cyclohydrolase: BTN_3203.
5,10-Methylenetetrahydrofolate => 5-Methyltetrahydrofolate. 5-Methyltetrahydrofolate + NAD+ <=> 5,10-Methylenetetrahydrofolate + NADH + H+ (R07168, EC 1.5.1.54). Catalysed by methylenetetrahydrofolate reductase (NADH): metF (BTN_855).
Acetate => Acetyl-CoA. ATP + Acetate + CoA <=> AMP + Diphosphate + Acetyl-CoA (R00235, EC 6.2.1.1). Catalysed by acetyl-CoA synthetase: BTN_2256, BTN_3384, BTN_4213, acs (BTN_4420).

## Compounds on the reference map, across all species
CO2; Pyruvate; Acetyl-CoA; 2-Oxoglutarate; Acetate; Oxaloacetate; Succinate; Glyoxylate; Formate; Phosphoenolpyruvate; Malonyl-CoA; Succinyl-CoA; Propanoyl-CoA; Tetrahydrofolate; Fumarate; 5,10-Methylenetetrahydrofolate; (S)-Malate; Citrate; 3-Oxopropanoate; Acetyl phosphate; Succinate semialdehyde; 10-Formyltetrahydrofolate; CO; HCO3-; Isocitrate; Acetoacetyl-CoA; cis-Aconitate; 5-Methyltetrahydrofolate; 5,10-Methenyltetrahydrofolate; (3S)-Citryl-CoA; (S)-Methylmalonyl-CoA; Crotonoyl-CoA; Propenoyl-CoA; 4-Hydroxybutanoic acid; (3S)-Citramalyl-CoA; 3-Hydroxypropanoate; (S)-3-Hydroxybutanoyl-CoA; (R)-Methylmalonyl-CoA; L-Malyl-CoA; 3-Hydroxypropionyl-CoA; L-erythro-3-Methylmalyl-CoA; 2-Methylfumaryl-CoA; 4-Hydroxybutyryl-CoA; 3-Methylfumaryl-CoA

The pathway described above: Carbon fixation pathways in prokaryotes - Burkholderia thailandensis E254
KEGG pathway bthe00720
Class: Metabolism > Energy metabolism

Carbon fixation is an important pathway for autotrophs living in various environments. Plants and cyanobacteria fix CO2 as organic compounds using solar energy mainly by the reductive pentose phosphate cycle (also called Calvin cycle, Calvin-Benson cycle, or Calvin-Benson-Bassham cycle). There are, at least, five additional carbon fixation pathways known to exist in autotrophic bacteria and archaea, which differ in reducing compounds, energy source, and oxygen sensitivity of enzymes. (i) The reductive citric acid cycle (Arnon-Buchanan cycle) is found in microaerophiles and anaerobes, such as green sulfur bacteria. In one complete turn of this cycle, four molecules of CO2 are fixed by the enzymes that are sensitive to oxygen, resulting in the production of one molecule of oxaloacetate, which is itself an intermediate of the cycle. (ii) The reductive acetyl-CoA pathway (Wood-Ljungdahl pathway) is found in strictly anaerobic bacteria and archaea (Proteobacteria, Planctomycetes, Spirochaetes, and Euryarchaeota), some of which are methane-forming. A bifunctional enzyme, carbon monoxide dehydrogenase/acetyl-CoA synthase, catalyzes the reactions from CO2 to CO and from CO2 to a methyl group, and then to generate acetyl-CoA. (iii) The 3-hydroxypropionate bicycle is found in some green non-sulphur bacteria of the family Chloroflexaceae. In one complete turn of this bicycle, three molecules of bicarbonate are converted into one molecule of pyruvate. In addition, this bicycle provides the secondary benefit of useful intermediates for biosynthesis: acetyl-CoA, glyoxylate, and succinyl-CoA. (iv) The hydroxypropionate-hydroxybutyrate cycle is found in aerobic Crenarchaeota, Acidianus, Metallosphaera, and Sulfolobales. Some of the intermediates and the carboxylation reactions are the same as in the 3-hydroxypropionate bicycle. One complete turn of this cycle generates two molecules of acetyl-CoA, one of which is reutilized in the the cycle and the other is removed for cell material biosynthesis. (v) The dicarboxylate-hydroxybutyrate cycle was named after its intermediates: succinate (a kind of dicarboxylate) and hydroxybutyrate. This cycle has been found only in Ignicoccus hospitals, a strictly anaerobic hyperthermophilic archaea. Recent genome study suggests that this cycle may exist in Desulfurococcales (to which Ignicoccus belongs) and Thermoproteales (a taxon close to the origin of archaea). The first half of the cycle, from acetyl-CoA to succinate-CoA, corresponds to the reductive citric acid cycle and the latter half of the cycle, from succinate-CoA to two molecules of acetyl-CoA, corresponds to the hydroxypropionate-hydroxybutyrate cycle.

## Modules complete in this genome
Phosphate acetyltransferase-acetate kinase pathway, acetyl-CoA => acetate (M00579)

## Related pathways
Carbon fixation by Calvin cycle
